Alternate Carbon Metabolism in Granulicella rosea DSM 18704
Subsystem of EMBL GEMs Granulicella rosea DSM 18704, a genome-scale metabolic model of Granulicella rosea DSM 18704. It holds 84 reactions and 73 genes.
The model file names no subsystems; reactions are grouped by the subsystem or pathway that their identifiers have in BiGG, VMH, KEGG or MetaCyc, so a group may be only a fragment of its pathway.

reaction | equation | compartment | EC | gene rule | PMID
5DGLCNR: 5-dehydro-D-gluconate reductase | 5-Dehydro-D-gluconate + H+ + NADPH <=> D-Gluconate + NADP+ | cytosol | 1.1.1.69 | WP_089406602.1 or WP_089407956.1 | -
GNK: Gluconokinase | ATP + D-Gluconate => 6-Phospho-D-gluconate + ADP + H+ | cytosol | 2.7.1.12 | WP_089407957.1 | -
A5PISO: Arabinose-5-phosphate isomerase | D-Ribulose 5-phosphate <=> D-Arabinose 5-phosphate | cytosol | 5.3.1.13 | WP_089408241.1 | -
ACM6PH: N-acetylmuramate 6-phosphate hydrolase | N-acetylmuramate 6-phosphate + H2O => N-Acetyl-D-glucosamine 6-phosphate + D-Lactate | cytosol | 4.2.1.126 | WP_089406648.1 | -
AGDC: N-acetylglucosamine-6-phosphate deacetylase | N-Acetyl-D-glucosamine 6-phosphate + H2O => Acetate + D-Glucosamine 6-phosphate | cytosol | 3.5.1.25 | WP_089407964.1 | -
ALDD3y: Aldehyde dehydrogenase (propanal, NADP) | H2O + NADP+ + Propanal => 2 H+ + NADPH + Propionate (n-C3:0) | cytosol | - | WP_089406995.1 | -
ACCOAL: Acetate-CoA ligase (ADP-forming) | ATP + CoA + Propionate (n-C3:0) => ADP + Phosphate + Propanoyl-CoA | cytosol | 6.2.1.13 | - | -
POR3b: Pyruvate synthase | 2-Oxobutanoate + CoA + Ferredoxin (oxidized form 4:2) <=> CO2 + H+ + Propanoyl-CoA + Ferredoxin (reduced form 4:2) | cytosol | - | - | -
PTA2: Phosphate acetyltransferase | Phosphate + Propanoyl-CoA => CoA + Propanoyl phosphate | cytosol | 2.3.1.8 | - | -
PPAKr: Propionate kinase | ADP + Propanoyl phosphate <=> ATP + Propionate (n-C3:0) | cytosol | 2.7.2.15 | WP_089409675.1 | -
ALLTAMH: Allantoate amidohydrolase | Allantoate + 2 H+ + 2 H2O => CO2 + 2 Ammonium + (-)-Ureidoglycolate | cytosol | 3.5.3.9 | WP_089406431.1 or WP_089407448.1 or WP_089409300.1 | -
ARABDI: L-fucose isomerase | D Arabinose <=> D-Ribulose | cytosol | 5.3.1.3 | WP_089408497.1 | -
ARAI: L-arabinose isomerase | L-Arabinose <=> L-Ribulose | cytosol | 5.3.1.4 | WP_089409983.1 | -
RBK_L1: L-ribulokinase (L-ribulose) | ATP + L-Ribulose => ADP + H+ + L-Ribulose 5-phosphate | cytosol | 2.7.1.16 | WP_089410078.1 | -
RBP4E: L-ribulose-phosphate 4-epimerase | L-Ribulose 5-phosphate <=> D-Xylulose 5-phosphate | cytosol | 5.1.3.4 | WP_089409996.1 | -
ARGDr: Arginine deiminase | L-Arginine + H2O => L-Citrulline + Ammonium | cytosol | 3.5.3.6 | WP_089408678.1 | -
CDGUNPD: 3,5-cyclic-nucleotide phosphodiesterase | H2O + Cyclic diguanosine monophosphate => H+ + 5-Phosphoguanylyl(3->5)guanosine | cytosol | - | WP_089407749.1 or WP_089407797.1 or WP_089408015.1 or WP_089408776.1 or WP_089409262.1 or WP_089409464.1 or WP_089409701.1 | -
CYTDH: Cytidine hydrolase | Cytidine + H2O => Cytosine + D-Ribose | cytosol | 3.2.2.8 | WP_089406900.1 | -
RBK: Ribokinase | ATP + D-Ribose => ADP + H+ + Alpha-D-Ribose 5-phosphate | cytosol | 2.7.1.15 | WP_089409881.1 | -
PPM: Phosphopentomutase | Alpha-D-Ribose 1-phosphate <=> Alpha-D-Ribose 5-phosphate | cytosol | 5.4.2, 5.4.2.2, 5.4.2.7 | WP_089410552.1 | -
DDGLK: 2-dehydro-3-deoxygluconokinase | 2-Dehydro-3-deoxy-D-gluconate + ATP => 2-Dehydro-3-deoxy-D-gluconate 6-phosphate + ADP + H+ | cytosol | 2.7.1.45 | WP_089407945.1 or WP_089410377.1 | -
DTARTD: D(-)-tartrate dehydratase | D-tartrate => H2O + Oxaloacetate | cytosol | 4.2.1.81 | WP_089408428.1 | -
FFSD: Beta-fructofuranosidase | H2O + Sucrose 6-phosphate => D-Fructose + D-Glucose 6-phosphate | cytosol | 3.2.1.26 | WP_089406922.1 | -
HEX7: Hexokinase (D-fructose:ATP) | ATP + D-Fructose => ADP + D-Fructose 6-phosphate + H+ | cytosol | 2.7.1.4 | WP_089406919.1 or WP_089408289.1 | -
MAN6PI: Mannose-6-phosphate isomerase | D-Mannose 6-phosphate <=> D-Fructose 6-phosphate | cytosol | 5.3.1.8 | WP_089408648.1 or WP_089410551.1 | -
XYLI2: Xylose isomerase | D-Glucose <=> D-Fructose | cytosol | 5.3.1.5 | WP_089410035.1 | -
PGMT: Phosphoglucomutase | D-Glucose 1-phosphate <=> D-Glucose 6-phosphate | cytosol | 5.4.2.5 | WP_089406701.1 or WP_089408681.1 or WP_089409460.1 or WP_089409831.1 or WP_089410552.1 | -
G3PD2: Glycerol-3-phosphate dehydrogenase (NADP) | Glycerol 3-phosphate + NADP+ <=> Dihydroxyacetone phosphate + H+ + NADPH | cytosol | 1.1.1.94 | WP_089410217.1 | -
RMPA: Rhamnulose-1-phosphate aldolase | L-Rhamnulose 1-phosphate <=> Dihydroxyacetone phosphate + L-Lactaldehyde | cytosol | 4.1.2.19 | - | -
TGBPA: Tagatose-bisphosphate aldolase | D-Tagatose 1,6-biphosphate <=> Dihydroxyacetone phosphate + Glyceraldehyde 3-phosphate | cytosol | 4.1.2.40 | WP_089406988.1 | -
LCADi: Lactaldehyde dehydrogenase | H2O + L-Lactaldehyde + NAD+ => 2 H+ + L-Lactate + NADH | cytosol | 1.2.1.22 | WP_089406995.1 | -
G3PT: Glycerol-3-phosphatase | Glycerol 3-phosphate + H2O => Glycerol + Phosphate | cytosol | 3.1.3.21 | WP_089409321.1 | -
GALS3: A-galactosidase (melibiose) | H2O + Melibiose => D-Galactose + D-Glucose | cytosol | 3.2.1.22 | WP_089409921.1 | -
GALKr: Galactokinase | ATP + D-Galactose <=> ADP + Alpha-D-Galactose 1-phosphate + H+ | cytosol | 2.7.1.6 | WP_089409506.1 | -
UGLT: UDPglucose--hexose-1-phosphate uridylyltransferase | Alpha-D-Galactose 1-phosphate + UDPglucose <=> D-Glucose 1-phosphate + UDPgalactose | cytosol | 2.7.7.12 | WP_089409507.1 | -
UDPG4E: UDPglucose 4-epimerase | UDPglucose <=> UDPgalactose | cytosol | 5.1.3.2 | WP_089406765.1 or WP_089407340.1 or WP_089408144.1 or WP_089408577.1 or WP_089409778.1 | -
GUI1: Glucuronate isomerase (D-glucuronate) | D-Glucuronate <=> D-Fructuronate | cytosol | 5.3.1.12 | WP_089407961.1 | -
GUI2: Glucuronate isomerase (D-galacturonate) | D-Galacturonate <=> D-Tagaturonate | cytosol | 5.3.1.12 | WP_089407961.1 | -
HEX4: Hexokinase (D-mannose:ATP) | ATP + D-Mannose => ADP + H+ + D-Mannose 6-phosphate | cytosol | 2.7.1.7 | - | -
PMANM: Phosphomannomutase | D-Mannose 1-phosphate <=> D-Mannose 6-phosphate | cytosol | 5.4.2.8 | WP_089409460.1 or WP_089410552.1 | -
HPYRRx: Hydroxypyruvate reductase (NADH) | H+ + Hydroxypyruvate + NADH => (R)-Glycerate + NAD+ | cytosol | 1.1.1.81 | WP_089406727.1 | -
INOSR: Ketoinositol reductase | Myo-Inositol + NADP+ <=> H+ + NADPH + 2-Inosose | cytosol | - | WP_089409545.1 or WP_089409812.1 | -
LACZ: B-galactosidase | H2O + Lactose => D-Galactose + D-Glucose | cytosol | 3.2.1.23 | WP_089407196.1 or WP_089408488.1 or WP_089410313.1 or WP_089410319.1 | -
LACZpp: B-galactosidase | H2O + Lactose => D-Galactose + D-Glucose | periplasm | 3.2.1.23 | WP_089407196.1 | -
LYXI: Lyxose isomerase | L-Lyxose => L-Xylulose | cytosol | 5.3.1.- | - | -
XYLK2: L-xylulokinase | ATP + L-Xylulose => ADP + H+ + L-Xylulose 5-phosphate | cytosol | 2.7.1.53 | WP_089410078.1 | -
X5PL3E: L-xylulose 5-phosphate 3-epimerase | L-Xylulose 5-phosphate => L-Ribulose 5-phosphate | cytosol | 5.1.3.22 | WP_089409996.1 | -
MALDDH: Malate decarboxylating oxidoreductase (decarboxylating) | D-Malate + NAD+ => CO2 + NADH + Pyruvate | cytosol | 1.1.1.83 | - | -
MCITD: 2-methylcitrate dehydratase | 2-Methylcitrate => Cis-2-Methylaconitate + H2O | cytosol | 4.2.1.79 | - | -
MICITDr: 2-methylisocitrate dehydratase | Cis-2-Methylaconitate + H2O <=> Methylisocitrate | cytosol | 4.2.1.99 | WP_089406694.1 | -
OP4ENH: 2-oxopent-4-enoate hydratase | H2O + 2-Oxopent-4-enoate => 4-Hydroxy-2-oxopentanoate | cytosol | 4.2.1.80 | WP_089407670.1 | -
PGLYCP: Phosphoglycolate phosphatase | 2-Phosphoglycolate + H2O => Glycolate + Phosphate | cytosol | 3.1.3.18 | WP_089407722.1 | -
PPM2: Phosphopentomutase 2 (deoxyribose) | 2-Deoxy-D-ribose 1-phosphate <=> 2-Deoxy-D-ribose 5-phosphate | cytosol | 5.4.2.7 | - | -
DRPA: Deoxyribose-phosphate aldolase | 2-Deoxy-D-ribose 5-phosphate => Acetaldehyde + Glyceraldehyde 3-phosphate | cytosol | 4.1.2.4 | WP_089408014.1 | -
ALDD2x: Aldehyde dehydrogenase (acetaldehyde, NAD) | Acetaldehyde + H2O + NAD+ => Acetate + 2 H+ + NADH | cytosol | 1.2.1.5 | WP_089406995.1 | -
ALDD2y: Aldehyde dehydrogenase (acetaldehyde, NADP) | Acetaldehyde + H2O + NADP+ => Acetate + 2 H+ + NADPH | cytosol | 1.2.1.5 | WP_089406995.1 | -
RMI: L-rhamnose isomerase | L-Rhamnose <=> L-Rhamnulose | cytosol | 5.3.1.14 | WP_089410306.1 | -
RMK: Rhamnulokinase | ATP + L-Rhamnulose => ADP + H+ + L-Rhamnulose 1-phosphate | cytosol | 2.7.1.5 | WP_089410058.1 | -
SUCR: Sucrose hydrolyzing enzyme | H2O + Sucrose => D-Fructose + D-Glucose | cytosol | 3.2.1.48 | WP_089406432.1 or WP_089406922.1 or WP_089410173.1 | -
TAG1PK: D Tagatose 1 phosphate kinase | ATP + D-Tagatose-1-phosphate => ADP + H+ + D-Tagatose 1,6-biphosphate | cytosol | - | - | -
TRE6PH: Trehalose-6-phosphate hydrolase | H2O + Alpha,alpha'-Trehalose 6-phosphate => D-Glucose 6-phosphate + D-Glucose | cytosol | 3.2.1.93 | WP_089406432.1 or WP_089410408.1 | -
TREHpp: Alpha,alpha-trehalase (periplasm) | H2O + Trehalose => 2 D-Glucose | periplasm | 3.2.1.28 | WP_089407940.1 | -
URIH: Uridine hydrolase | H2O + Uridine => D-Ribose + Uracil | cytosol | 3.2.2.3 | WP_089406900.1 | -
XYLI1: Xylose isomerase | D-Xylose <=> D-Xylulose | cytosol | 5.3.1.5 | WP_089410035.1 | -
XYLK: Xylulokinase | ATP + D-Xylulose => ADP + H+ + D-Xylulose 5-phosphate | cytosol | 2.7.1.17 | WP_089406655.1 or WP_089410078.1 | -
AMALT1: Amylomaltase (maltotriose) | Maltose + Maltotriose => D-Glucose + Maltotetraose | cytosol | 2.4.1.25 | WP_089407864.1 | -
AMALT2: Amylomaltase (maltotetraose) | Maltose + Maltotetraose => D-Glucose + Maltopentaose | cytosol | 2.4.1.25 | WP_089407864.1 | -
AMALT3: Amylomaltase (maltopentaose) | Maltose + Maltopentaose => D-Glucose + Maltohexaose | cytosol | 2.4.1.25 | WP_089407864.1 | -
AMALT4: Amylomaltase (maltohexaose) | Maltose + Maltohexaose => D-Glucose + Maltoheptaose | cytosol | 2.4.1.25 | WP_089407864.1 | -
MLTG5: Maltodextrin glucosidase (maltoheptaose) | H2O + Maltoheptaose => D-Glucose + Maltohexaose | cytosol | 3.2.1.20 | WP_089406432.1 or WP_089409921.1 | -
MLTG4: Maltodextrin glucosidase (maltohexaose) | H2O + Maltohexaose => D-Glucose + Maltopentaose | cytosol | 3.2.1.20 | WP_089406432.1 or WP_089409921.1 | -
MLTG3: Maltodextrin glucosidase (maltopentaose) | H2O + Maltopentaose => D-Glucose + Maltotetraose | cytosol | 3.2.1.74 | WP_089406432.1 or WP_089409921.1 | -
MLTG2: Maltodextrin glucosidase (maltotetraose) | H2O + Maltotetraose => D-Glucose + Maltotriose | cytosol | - | WP_089406432.1 or WP_089409921.1 | -
MLTG1: Maltodextrin glucosidase (maltotriose) | H2O + Maltotriose => D-Glucose + Maltose | cytosol | 3.2.1.20 | WP_089406432.1 or WP_089409921.1 | -
MTI: Maltose trehalose isomerase | Trehalose <=> Maltose | cytosol | 5.4.99.16 | WP_089409345.1 or WP_089410408.1 | -
MOTS1: Maltooligosyltrehalose synthase (maltotetraose) | Maltotetraose => Maltosyltrehalose | cytosol | - | WP_089409294.1 | -
MOTH1: Maltooligosyltrehalose trehalohydrolase (maltosyltrehalose) | H2O + Maltosyltrehalose => Maltose + Trehalose | cytosol | - | WP_089409295.1 | -
TREH: Alpha,alpha-trehalase | H2O + Trehalose => 2 D-Glucose | cytosol | 3.2.1.28 | WP_089407940.1 | -
MOTS2: Maltooligosyltrehalose synthase (maltopentaose) | Maltopentaose => Maltotriosyltrehalose | cytosol | - | WP_089409294.1 | -
MOTH2: Maltooligosyltrehalose trehalohydrolase (maltotriosyltrehalose) | H2O + Maltotriosyltrehalose => Maltotriose + Trehalose | cytosol | - | WP_089409295.1 | -
MOTS3: Maltooligosyltrehalose synthase (maltohexaose) | Maltohexaose => Maltotetraosyltrehalose | cytosol | - | WP_089409294.1 | -
MOTH3: Maltooligosyltrehalose trehalohydrolase (maltotetraosyltrehalose) | H2O + Maltotetraosyltrehalose => Maltotetraose + Trehalose | cytosol | - | WP_089409295.1 | -
MOTS4: Maltooligosyltrehalose synthase (maltoheptaose) | Maltoheptaose => Maltopentaosyltrehalose | cytosol | - | WP_089409294.1 | -
MOTH4: Maltooligosyltrehalose trehalohydrolase (maltopentaosyltrehalose) | H2O + Maltopentaosyltrehalose => Maltopentaose + Trehalose | cytosol | - | WP_089409295.1 | -